Gut microbiome atlas model msp_0452: Peptidoglycan biosynthesis
Organism: unclassified Clostridiales 5 (metagenomic species pangenome msp_0452)
8 reactions.
The model file names no subsystems; reactions are grouped by the subsystem or pathway that their identifiers have in BiGG, VMH, KEGG or MetaCyc, so a group may be only a fragment of its pathway.

reaction | equation | compartment | EC | gene rule | PMID
UDP-N-acetylmuramoyl-L-alanyl-D-glutamyl-L-lysine:alanyl-D-alanine | ATP + Ala-Ala + UDP-N-acetylmuramoyl-L-alanyl-D-glutamyl-L-lysine → ADP + Phosphate + H+ + UDP-N-acetylmuramoyl-L-alanyl-D-glutamyl-L-lysyl-D-alanyl-D-alanine | cytosol | 6.3.2.10 | - | -
UDP-N-acetylmuramoyl-L-alanyl-D-glutamyl-L-lysine:alanyl-D-alanine | ATP + Ala-Ala + UDP-N-acetylmuramoyl-L-alanyl-gamma-D-glutamyl-L-lysine → ADP + Phosphate + H+ + UDPMurAc(oyl-L-Ala-D-gamma-Glu-L-Lys-D-Ala-D-Ala) | cytosol | 6.3.2.10 | - | -
UDPMurAc(oyl-L-Ala-D-gamma-Glu-L-Lys-D-Ala-D-Ala):undecaprenyl- | Undecaprenylphosphate + UDPMurAc(oyl-L-Ala-D-gamma-Glu-L-Lys-D-Ala-D-Ala) ⇌ UMP + MurAc(oyl-L-Ala-D-gamma-Glu-L-Lys-D-Ala-D-Ala)-diphospho- undecaprenol | cytosol | 2.7.8.13 | - | -
UDPMurAc(oyl-L-Ala-D-gamma-Glu-L-Lys-D-Ala-D-Ala):undecaprenyl- | Undecaprenylphosphate + UDP-N-acetylmuramoyl-L-alanyl-D-glutamyl-6-carboxy-L-lysyl-D-alanyl- D-alanine ⇌ UMP + Undecaprenyl-diphospho-N-acetylmuramoyl-L-alanyl-D-glutamyl-meso-2-6-diaminopimeloyl-D-alanyl-D-alanine | cytosol | 2.7.8.13 | - | -
UDP-N-acetylglucosamine-N-acetylmuramyl-(pentapeptide)pyrophosphoryl-undecaprenol N-acetylglucosamine transferase | UDP-N-acetylglucosamine + Undecaprenyl-diphospho-N-acetylmuramoyl-L-alanyl-D-glutamyl-meso-2-6-diaminopimeloyl-D-alanyl-D-alanine ⇌ UDP + Undecaprenyl-diphospho-N-acetylmuramoyl--N-acetylglucosamine-L-ala-D-glu-meso-2-6-diaminopimeloyl-D-ala-D-ala | cytosol | 2.4.1.227 | - | -
UDP-N-acetylglucosamine-N-acetylmuramyl-(pentapeptide)pyrophosphoryl-undecaprenol N-acetylglucosamine transferase | UDP-N-acetylglucosamine + MurAc(oyl-L-Ala-D-gamma-Glu-L-Lys-D-Ala-D-Ala)-diphospho- undecaprenol ⇌ UDP + Undecaprenyl-diphospho-N-acetylmuramoyl-(N-acetylglucosamine)-L-alanyl-gamma-D-glutamyl-L-lysyl-D-alanyl-D-alanine | cytosol | 2.4.1.227 | - | -
Undecaprenyl-diphospho-N-acetylmuramoyl-(N-acetylglucosamine)- | ATP + NH3 + Undecaprenyl-diphospho-N-acetylmuramoyl-(N-acetylglucosamine)-L-alanyl-gamma-D-glutamyl-L-lysyl-D-alanyl-D-alanine → ADP + Phosphate + H+ + Undecaprenyl-diphospho-N-acetylmuramoyl-(N-acetylglucosamine)-L-alanyl-D-isoglutaminyl-L-lysyl-D-alanyl-D-alanine | cytosol | 6.3.1.2 | - | -
Undecaprenyl-diphosphate phosphohydrolase | H2O + Bactoprenyl diphosphate → Phosphate + H+ + Undecaprenylphosphate | cytosol | 3.6.1.27 | - | -